MapMan bin: Protein biosynthesis > organelle machinery > plastidial ribosome > large ribosomal subunit proteome
Species: Avicennia marina
Database: MapMan bin assignment (PLAZA 5.0)
Identifier: 17.7.2.1
Parent bin: Protein biosynthesis > organelle machinery > plastidial ribosome
Child terms with annotated genes: Protein biosynthesis > organelle machinery > plastidial ribosome > large ribosomal subunit proteome > component psRPL1 (2); Protein biosynthesis > organelle machinery > plastidial ribosome > large ribosomal subunit proteome > component psRPL12 (2); Protein biosynthesis > organelle machinery > plastidial ribosome > large ribosomal subunit proteome > component psRPL13 (1); Protein biosynthesis > organelle machinery > plastidial ribosome > large ribosomal subunit proteome > component psRPL15 (1); Protein biosynthesis > organelle machinery > plastidial ribosome > large ribosomal subunit proteome > component psRPL17 (1); Protein biosynthesis > organelle machinery > plastidial ribosome > large ribosomal subunit proteome > component psRPL18 (2); Protein biosynthesis > organelle machinery > plastidial ribosome > large ribosomal subunit proteome > component psRPL19 (1); Protein biosynthesis > organelle machinery > plastidial ribosome > large ribosomal subunit proteome > component psRPL21 (1); Protein biosynthesis > organelle machinery > plastidial ribosome > large ribosomal subunit proteome > component psRPL24 (1); Protein biosynthesis > organelle machinery > plastidial ribosome > large ribosomal subunit proteome > component psRPL27 (1); Protein biosynthesis > organelle machinery > plastidial ribosome > large ribosomal subunit proteome > component psRPL29 (2); Protein biosynthesis > organelle machinery > plastidial ribosome > large ribosomal subunit proteome > component psRPL31 (1); Protein biosynthesis > organelle machinery > plastidial ribosome > large ribosomal subunit proteome > component psRPL34 (1); Protein biosynthesis > organelle machinery > plastidial ribosome > large ribosomal subunit proteome > component psRPL3 (1); Protein biosynthesis > organelle machinery > plastidial ribosome > large ribosomal subunit proteome > component psRPL35 (1); Protein biosynthesis > organelle machinery > plastidial ribosome > large ribosomal subunit proteome > component psPSRP5 (1); Protein biosynthesis > organelle machinery > plastidial ribosome > large ribosomal subunit proteome > component psPSRP6 (1); Protein biosynthesis > organelle machinery > plastidial ribosome > large ribosomal subunit proteome > component psRPL4 (1); Protein biosynthesis > organelle machinery > plastidial ribosome > large ribosomal subunit proteome > component psRPL5 (2); Protein biosynthesis > organelle machinery > plastidial ribosome > large ribosomal subunit proteome > component psRPL6 (1); Protein biosynthesis > organelle machinery > plastidial ribosome > large ribosomal subunit proteome > component psRPL9 (1); Protein biosynthesis > organelle machinery > plastidial ribosome > large ribosomal subunit proteome > component psRPL10 or mtRPL10 (1); Protein biosynthesis > organelle machinery > plastidial ribosome > large ribosomal subunit proteome > component psRPL11 (1)

Protein biosynthesis > organelle machinery > plastidial ribosome > large ribosomal subunit proteome > component psRPL1 (2):
- MSTRG.20562
- MSTRG.17009

Protein biosynthesis > organelle machinery > plastidial ribosome > large ribosomal subunit proteome > component psRPL12 (2):
- MSTRG.15517
- MSTRG.3162

Protein biosynthesis > organelle machinery > plastidial ribosome > large ribosomal subunit proteome > component psRPL13 (1):
- MSTRG.14251

Protein biosynthesis > organelle machinery > plastidial ribosome > large ribosomal subunit proteome > component psRPL15 (1):
MSTRG.843

Protein biosynthesis > organelle machinery > plastidial ribosome > large ribosomal subunit proteome > component psRPL17 (1):
MSTRG.12720

Protein biosynthesis > organelle machinery > plastidial ribosome > large ribosomal subunit proteome > component psRPL18 (2):
MSTRG.706, MSTRG.28074

Protein biosynthesis > organelle machinery > plastidial ribosome > large ribosomal subunit proteome > component psRPL19 (1):
MSTRG.14262

Protein biosynthesis > organelle machinery > plastidial ribosome > large ribosomal subunit proteome > component psRPL21 (1):
MSTRG.1523

Protein biosynthesis > organelle machinery > plastidial ribosome > large ribosomal subunit proteome > component psRPL24 (1):
MSTRG.12948

Protein biosynthesis > organelle machinery > plastidial ribosome > large ribosomal subunit proteome > component psRPL27 (1):
- MSTRG.3073

Protein biosynthesis > organelle machinery > plastidial ribosome > large ribosomal subunit proteome > component psRPL29 (2):
MSTRG.15716, MSTRG.3774

Protein biosynthesis > organelle machinery > plastidial ribosome > large ribosomal subunit proteome > component psRPL31 (1):
MSTRG.1264

Protein biosynthesis > organelle machinery > plastidial ribosome > large ribosomal subunit proteome > component psRPL34 (1):
- MSTRG.14726

Protein biosynthesis > organelle machinery > plastidial ribosome > large ribosomal subunit proteome > component psRPL3 (1):
- MSTRG.4991

Protein biosynthesis > organelle machinery > plastidial ribosome > large ribosomal subunit proteome > component psRPL35 (1):
MSTRG.10713

Protein biosynthesis > organelle machinery > plastidial ribosome > large ribosomal subunit proteome > component psPSRP5 (1):
- MSTRG.6293

Protein biosynthesis > organelle machinery > plastidial ribosome > large ribosomal subunit proteome > component psPSRP6 (1):
MSTRG.17420

Protein biosynthesis > organelle machinery > plastidial ribosome > large ribosomal subunit proteome > component psRPL4 (1):
- MSTRG.17870

Protein biosynthesis > organelle machinery > plastidial ribosome > large ribosomal subunit proteome > component psRPL5 (2):
- MSTRG.20857
- MSTRG.17292

Protein biosynthesis > organelle machinery > plastidial ribosome > large ribosomal subunit proteome > component psRPL6 (1):
MSTRG.23886

Protein biosynthesis > organelle machinery > plastidial ribosome > large ribosomal subunit proteome > component psRPL9 (1):
MSTRG.18705

Protein biosynthesis > organelle machinery > plastidial ribosome > large ribosomal subunit proteome > component psRPL10 or mtRPL10 (1):
- MSTRG.9197

Protein biosynthesis > organelle machinery > plastidial ribosome > large ribosomal subunit proteome > component psRPL11 (1):
- MSTRG.2034
